Proline biosynthesis in Delftia acidovorans SPH-1

Genome GCF_000018665.1 (Betaproteobacteria); 4 of 4 orthologous groups present.

- ProB, Glutamate 5-kinase (COG0263; EC 2.7.2.11): DACI_RS27740 (WP_012207281.1, 382 aa)
  L-glutamate + ATP = L-glutamyl 5-phosphate + ADP
- ProA, Gamma-glutamyl phosphate reductase (COG0014; EC 1.2.1.41): DACI_RS30355 (WP_012207797.1, 426 aa)
  L-glutamate 5-semialdehyde + phosphate + NADP(+) = L-glutamyl 5-phosphate + NADPH + H(+)
- ProC, Pyrroline-5-carboxylate reductase (COG0345; EC 1.5.1.2): DACI_RS05165 (WP_012202949.1, 279 aa)
  (1) L-proline + NAD(+) = (S)-1-pyrroline-5-carboxylate + NADH + 2 H(+). (2) L-proline + NADP(+) = (S)-1-pyrroline-5-carboxylate + NADPH + 2 H(+)
- OCDMu, Ornithine cyclodeaminase (COG2423; EC 4.3.1.12): DACI_RS03480 (WP_012202614.1, 357 aa), DACI_RS10770 (WP_012204075.1, 315 aa)
  L-ornithine = L-proline + NH4(+)
